Clusters of the STRING functional association network
Organism: Elizabethkingia meningoseptica

Mixed, incl. GLPGLI family protein, and Penicillinase repressor: AQX10902.1, AQX10915.1, AQX14167.1, AQX11134.1, AQX11135.1, AQX11136.1, AQX11137.1, AQX11474.1, AQX11712.1, AQX11724.1, AQX11777.1, AQX11778.1, AQX11800.1, AQX11862.1, AQX11863.1, AQX14212.1, AQX11896.1, AQX14237.1, AQX12601.1, AQX12602.1, AQX12603.1, AQX12604.1, AQX12606.1, AQX12751.1, AQX12752.1, AQX12753.1, AQX12754.1, AQX12755.1, AQX12756.1, AQX12757.1, AQX14292.1, AQX14293.1, AQX13302.1, AQX13336.1, AQX13416.1, AQX13417.1, AQX13418.1, AQX13439.1, AQX13458.1, AQX13459.1, AQX13460.1, AQX13461.1, AQX13462.1, AQX13463.1, AQX13464.1, AQX13465.1, AQX14366.1, prmA, AQX14061.1, AQX14063.1, AQX14064.1, AQX14149.1, AQX14150.1
Mixed, incl. GLPGLI family protein, and Penicillinase repressor: AQX10902.1, AQX10915.1, AQX14167.1, AQX11134.1, AQX11135.1, AQX11136.1, AQX11137.1, AQX11474.1, AQX11712.1, AQX11724.1, AQX11777.1, AQX11778.1, AQX11800.1, AQX11862.1, AQX11863.1, AQX14212.1, AQX11896.1, AQX14237.1, AQX12601.1, AQX12602.1, AQX12603.1, AQX12604.1, AQX12606.1, AQX12751.1, AQX12752.1, AQX12753.1, AQX12754.1, AQX12755.1, AQX12756.1, AQX12757.1, AQX14292.1, AQX14293.1, AQX13302.1, AQX13336.1, AQX13416.1, AQX13417.1, AQX13418.1, AQX13439.1, AQX13458.1, AQX13459.1, AQX13460.1, AQX13461.1, AQX13462.1, AQX13463.1, AQX13464.1, AQX13465.1, AQX14149.1, AQX14150.1
GLPGLI family protein, and dUMP metabolic process: AQX10915.1, AQX14167.1, AQX11137.1, AQX11474.1, AQX11712.1, AQX11724.1, AQX11862.1, AQX11863.1, AQX14212.1, AQX11896.1, AQX14237.1, AQX12601.1, AQX12602.1, AQX12603.1, AQX12604.1, AQX12606.1, AQX12751.1, AQX12752.1, AQX12753.1, AQX12754.1, AQX12755.1, AQX12756.1, AQX12757.1, AQX13336.1, AQX13416.1, AQX13417.1, AQX13418.1, AQX13439.1, AQX14149.1, AQX14150.1
GLPGLI family protein, and DNA-methyltransferase activity: AQX14167.1, AQX11137.1, AQX11474.1, AQX11712.1, AQX11724.1, AQX11862.1, AQX11863.1, AQX14212.1, AQX11896.1, AQX14237.1, AQX12751.1, AQX12752.1, AQX12753.1, AQX12754.1, AQX12755.1, AQX12756.1, AQX12757.1, AQX13336.1, AQX13439.1, AQX14149.1, AQX14150.1
GLPGLI family protein: AQX11137.1, AQX11474.1, AQX11712.1, AQX11724.1, AQX11862.1, AQX11863.1, AQX14212.1, AQX11896.1, AQX14237.1, AQX13336.1, AQX13439.1
GLPGLI family protein: AQX11137.1, AQX11712.1, AQX11724.1, AQX11862.1, AQX11863.1, AQX13336.1
Protein of unknown function (Porph_ging): AQX12753.1, AQX12754.1, AQX12755.1, AQX12756.1, AQX12757.1
Mixed, incl. dUMP metabolic process, and Response to organic substance: AQX10915.1, AQX12601.1, AQX12602.1, AQX12603.1, AQX12604.1, AQX12606.1
Mixed, incl. Penicillinase repressor, and Peptidase M56: AQX10902.1, AQX11777.1, AQX11778.1, AQX11800.1, AQX14292.1, AQX14293.1, AQX13302.1, AQX13458.1, AQX13459.1, AQX13460.1, AQX13461.1, AQX13462.1, AQX13463.1, AQX13464.1, AQX13465.1
Protein of unknown function (Porph_ging), and Creatinase/Aminopeptidase P/Spt16, N-terminal: AQX13458.1, AQX13459.1, AQX13460.1, AQX13461.1, AQX13462.1, AQX13463.1
DNA repair, and DNA helicase, UvrD/REP type: recR, AQX11224.1, recG, radA, ruvB, ruvC, ruvA, AQX12428.1, recF, AQX13857.1, ligA
Heavy-metal-associated domain, and Penicillinase repressor: AQX10902.1, AQX11800.1, AQX14292.1, AQX14293.1, AQX13302.1
Mixed, incl. TerB-like, and Bacterial SH3 domain homologues: AQX14366.1, prmA, AQX14061.1, AQX14063.1, AQX14064.1
DNA helicase complex, and Nucleotide excision repair: recG, ruvB, ruvC, ruvA, AQX13857.1, ligA
Mixed, incl. Protein of unknown function (Porph_ging), and Polysaccharide biosynthetic process: AQX11801.1, AQX11802.1, AQX11803.1, AQX11804.1, AQX11805.1
Mostly uncharacterized, incl. Thioredoxin, and Tricarboxylic acid metabolic process: AQX10963.1, AQX10964.1, AQX10965.1, AQX10966.1, AQX10967.1, AQX10968.1, AQX10969.1, AQX10970.1, AQX12494.1, AQX12495.1, AQX12496.1, AQX12497.1, AQX12498.1
Mixed, incl. Thioredoxin, and Type 1 protein exporter: AQX10966.1, AQX10967.1, AQX10968.1, AQX10969.1, AQX10970.1
Mixed, incl. Tricarboxylic acid metabolic process, and ATP-grasp fold: AQX12494.1, AQX12495.1, AQX12496.1, AQX12497.1, AQX12498.1
Mostly uncharacterized, incl. Arm, DNA-binding domain, and Helix-turn-helix domain: BBD35_00020, AQX10854.1, AQX10857.1, AQX10858.1, AQX10878.1, AQX10883.1, AQX10884.1, AQX10941.1, AQX10942.1, AQX10943.1, AQX11172.1, AQX11173.1, AQX11174.1, def, AQX11178.1, AQX11179.1, AQX11180.1, AQX11181.1, AQX14203.1, AQX14225.1, AQX12064.1, AQX12065.1, AQX12066.1, AQX12067.1, AQX12068.1, AQX12069.1, AQX12703.1, AQX12853.1, AQX13675.1, AQX13858.1
Mostly uncharacterized, incl. Arm, DNA-binding domain, and Helix-turn-helix domain: BBD35_00020, AQX10854.1, AQX10857.1, AQX10858.1, AQX10878.1, AQX10883.1, AQX10884.1, AQX10941.1, AQX10942.1, AQX10943.1, AQX11172.1, AQX11173.1, AQX11174.1, def, AQX11178.1, AQX11179.1, AQX11180.1, AQX11181.1, AQX14203.1, AQX12703.1, AQX12853.1, AQX13675.1, AQX13858.1
Mixed, incl. Arm, DNA-binding domain, and Helix-turn-helix domain: BBD35_00020, AQX10857.1, AQX10878.1, AQX10941.1, AQX10942.1, AQX10943.1, AQX14203.1, AQX12703.1, AQX12853.1, AQX13675.1, AQX13858.1
Arm, DNA-binding domain, and Helix-turn-helix domain: BBD35_00020, AQX10857.1, AQX10878.1, AQX12703.1, AQX13858.1
Mixed, incl. Peptide deformylase, and Regulation of growth: def, AQX11178.1, AQX11179.1, AQX11180.1, AQX11181.1
Mixed, incl. Sulfate transport, and Protein of unknown function DUF3347: AQX14225.1, AQX12064.1, AQX12065.1, AQX12066.1, AQX12067.1, AQX12068.1, AQX12069.1
Mixed, incl. Bacteriocin-protection, YdeI or OmpD-Associated, and NUDIX hydrolase: AQX11346.1, AQX11347.1, AQX11348.1, AQX11349.1, AQX14178.1, AQX11350.1, AQX11351.1, AQX11352.1, AQX11353.1, AQX11354.1, AQX11355.1, AQX11356.1, AQX11357.1
Bacteriocin-protection, YdeI or OmpD-Associated, and Degradation of aromatic compounds: AQX11353.1, AQX11354.1, AQX11355.1, AQX11356.1, AQX11357.1
Mixed, incl. AAA domain, putative AbiEii toxin, Type IV TA system, and Protein of unknown function (Porph_ging): AQX11346.1, AQX11347.1, AQX11348.1, AQX11349.1, AQX14178.1
Mostly uncharacterized, incl. Arginine and proline metabolism, and SH3-like domain, bacterial-type: AQX11055.1, AQX11056.1, AQX11057.1, AQX11058.1, AQX11059.1, AQX14162.1, AQX11060.1, AQX11061.1, AQX11062.1, AQX11369.1, AQX12459.1, AQX12460.1, AQX12461.1, AQX12462.1, AQX12463.1, AQX12464.1, AQX12465.1, AQX12466.1, AQX12467.1, AQX12468.1, AQX13717.1, AQX13770.1, AQX13771.1, AQX13772.1, AQX13774.1, lgt-2
Mixed, incl. Arginine and proline metabolism, and Response to osmotic stress: AQX12459.1, AQX12460.1, AQX12461.1, AQX12462.1, AQX12463.1, AQX12464.1, AQX12465.1, AQX12466.1, AQX12467.1, AQX12468.1, AQX13717.1, AQX13770.1, AQX13771.1, AQX13772.1, AQX13774.1, lgt-2
Mixed, incl. Polyamine metabolic process, and Response to osmotic stress: AQX12459.1, AQX12460.1, AQX12461.1, AQX12462.1, AQX12463.1, AQX12464.1, AQX12465.1, AQX12466.1, AQX12467.1, AQX12468.1, AQX13717.1
Mixed, incl. Serine aminopeptidase, S33, and HAD hydrolase, subfamily IA: AQX12460.1, AQX12461.1, AQX12462.1, AQX12463.1, AQX12464.1
Mixed, incl. Bacterial transcription activator, effector binding, and Prolipoprotein diacylglyceryl transferase: AQX13770.1, AQX13771.1, AQX13772.1, AQX13774.1, lgt-2
Mixed, incl. TerB-like, and YegP-like superfamily: AQX11055.1, AQX11056.1, AQX11057.1, AQX11058.1, AQX11059.1, AQX14162.1, AQX11060.1, AQX11061.1, AQX11062.1, AQX11369.1
Mixed, incl. TerB-like, and Type I restriction enzyme R protein N terminus (HSDR_N): AQX11056.1, AQX11057.1, AQX11058.1, AQX11059.1, AQX14162.1
Mostly uncharacterized, incl. ATP hydrolysis activity, and GNAT domain: AQX11266.1, AQX11267.1, AQX11268.1, AQX11270.1, AQX11290.1, AQX11291.1, AQX11292.1, AQX11293.1, AQX11294.1, AQX14177.1, AQX11295.1, AQX12178.1, AQX12179.1, AQX12180.1, AQX12181.1, AQX12182.1, AQX12183.1, AQX12184.1, AQX12185.1, AQX12186.1, AQX12259.1, AQX12260.1, AQX12261.1, AQX12262.1, AQX12263.1, AQX12264.1, AQX12798.1, AQX12974.1, AQX12978.1, AQX12980.1, AQX13601.1, AQX13602.1, AQX13759.1, AQX13760.1, AQX13761.1, AQX13762.1, AQX13763.1, AQX13765.1, AQX13766.1, AQX13767.1, AQX13768.1, AQX14343.1
Mostly uncharacterized, incl. Mannosylation, and Calcium ion binding: AQX11290.1, AQX11291.1, AQX11292.1, AQX11293.1, AQX11294.1, AQX14177.1, AQX11295.1, AQX12259.1, AQX12260.1, AQX12261.1, AQX12262.1, AQX12263.1, AQX12264.1, AQX12798.1, AQX12974.1, AQX12978.1, AQX12980.1, AQX13759.1, AQX13760.1, AQX13761.1, AQX13762.1, AQX13763.1, AQX13765.1, AQX13766.1, AQX13767.1, AQX13768.1
Mostly uncharacterized, incl. Mannosylation, and Calcium ion binding: AQX11290.1, AQX11291.1, AQX11292.1, AQX11293.1, AQX11294.1, AQX14177.1, AQX11295.1, AQX13759.1, AQX13760.1, AQX13761.1, AQX13762.1, AQX13763.1, AQX13765.1, AQX13766.1, AQX13767.1, AQX13768.1
Mixed, incl. Copper chaperone SCO1/SenC, and Ribonucleotide reductase-like: AQX13759.1, AQX13760.1, AQX13761.1, AQX13762.1, AQX13763.1
Mixed, incl. Recombinational repair, and Acetyltransferase (GNAT) domain: AQX11290.1, AQX11291.1, AQX11292.1, AQX11293.1, AQX11294.1
Mixed, incl. Sialidase superfamily, and Integrin alpha, N-terminal: AQX12259.1, AQX12260.1, AQX12261.1, AQX12262.1, AQX12263.1, AQX12264.1, AQX12798.1, AQX12974.1, AQX12978.1, AQX12980.1
